Organism: Streptomyces toyocaensis. Proteins placed by automatic annotation (unreviewed entries).

Sub-pathway: 5-aminolevulinate from L-glutamyl-tRNA(Glu)
Step 1 of 2: glutamyl-tRNA reductase (EC 1.2.1.70). Genes: hemA (BU52_05485, A0A081XWF7)
  (S)-4-amino-5-oxopentanoate + tRNA(Glu) + NADP(+) = L-glutamyl-tRNA(Glu) + NADPH + H(+) [RHEA:12344]
Step 2 of 2: glutamate-1-semialdehyde 2,1-aminomutase (EC 5.4.3.8). Genes: hemL (BU52_05790, A0A081XWL4)
  (S)-4-amino-5-oxopentanoate = 5-aminolevulinate [RHEA:14265]

Sub-pathway: coproporphyrinogen-III from 5-aminolevulinate
Step 1 of 4: porphobilinogen synthase (EC 4.2.1.24). Genes: BU52_05570 (A0A081XWH4)
  2 5-aminolevulinate = porphobilinogen + 2 H2O + H(+) [RHEA:24064]
Step 4 of 4: uroporphyrinogen decarboxylase (EC 4.1.1.37). Genes: hemE (BU52_31485, A0A081XI77)
  uroporphyrinogen III + 4 H(+) = coproporphyrinogen III + 4 CO2 [RHEA:19865]

Pathway: protoporphyrin-IX biosynthesis (porphyrin-containing compound metabolism) in Streptomyces toyocaensis.
